Clusters of the STRING functional association network
Organism: Klebsiella pneumoniae subsp. pneumoniae MGH 78578

Cell division site: ftsL, ftsQ, ftsA, ftsZ, zipA, ftsB, ygfE
Mixed, incl. Signaling receptor binding, and Duplicated hybrid motif: KPN_01330, KPN_01331, KPN_01332, KPN_01333, KPN_01334, KPN_01335, KPN_01336
Protein of unknown function DUF6392, and S-type Pyocin: KPN_02257, KPN_02258, KPN_02259, KPN_02260, KPN_02261, KPN_02262, KPN_02263, KPN_02264, KPN_02265, KPN_02266, KPN_02267, KPN_02268, KPN_02269, KPN_02270, KPN_02271, KPN_02272
Protein of unknown function DUF6392: KPN_02264, KPN_02265, KPN_02266, KPN_02267, KPN_02268
Mixed, incl. Protein of unknown function DUF6392, and C-type lectin fold: KPN_02257, KPN_02258, KPN_02259, KPN_02260, KPN_02261, KPN_02262, KPN_02263
Mixed, incl. Branched-chain amino acid transmembrane transporter activity, and Nickel cation binding: livF, livG, livM, livH, livJ, brnQ, proY, KPN_01616, KPN_01617, KPN_01618, KPN_01619, KPN_01620, livF-2, livG-2, livM-2, livH-2, livJ-2, KPN_02570, ureD, ureA, ureB, ureC, ureE, ureF, ureG, livF-3, livG-3, livM-3, livH-3, livK, livJ-3, gltS, actP, yjcH, ybbC, gltP, cycA
Mixed, incl. Branched-chain amino acid transmembrane transporter activity, and Nickel cation binding: livF, livG, livM, livH, livJ, KPN_01616, KPN_01617, KPN_01618, KPN_01619, KPN_01620, livF-2, livG-2, livM-2, livH-2, livJ-2, KPN_02570, ureD, ureA, ureB, ureC, ureE, ureF, ureG, livF-3, livG-3, livM-3, livH-3, livK, livJ-3
Mixed, incl. Branched-chain amino acid transmembrane transporter activity, and Leucine binding: livF, livG, livM, livH, livJ, KPN_01616, KPN_01617, KPN_01618, KPN_01619, KPN_01620, livF-2, livG-2, livM-2, livH-2, livJ-2, livF-3, livG-3, livM-3, livH-3, livK, livJ-3
Branched-chain amino acid transmembrane transporter activity, and Leucine binding: livF, livG, livM, livH, livJ, livF-2, livG-2, livM-2, livH-2, livJ-2, livF-3, livG-3, livM-3, livH-3, livK, livJ-3
Leucine binding, and Branched-chain amino acid transmembrane transporter activity: livF, livG, livM, livH, livJ, livF-3, livG-3, livM-3, livH-3, livK, livJ-3
Mixed, incl. High-affinity branched-chain amino acid transport system permease, LivHM, N-terminal, and Leucine binding: livF-3, livG-3, livM-3, livH-3, livK
Branched-chain amino acid transmembrane transporter activity, and Leucine binding: livF, livG, livM, livH, livJ
Mixed, incl. Periplasmic binding protein domain, and High-affinity branched-chain amino acid transport system permease, LivHM, N-terminal: livF-2, livG-2, livM-2, livH-2, livJ-2
Penicillin binding, and Peptidoglycan glycosyltransferase activity: mrcB, mrdB, mrdA, mrdA-2, ftsI-2, yfgA, mtgA, mreC, mreB, mrcA, ftsN
ABC transporter, and Armadillo-type fold: KPN_01616, KPN_01617, KPN_01618, KPN_01619, KPN_01620
Nickel insertion, and Urease activity: ureD, ureA, ureB, ureC, ureE, ureF, ureG
Penicillin-binding protein 2, and Cell cycle, FtsW / RodA / SpoVE, conserved site: mrdB, mrdA, mrdA-2, mreC, mreB
Mixed, incl. Amino acid:cation symporter activity, and Amino acid permease: brnQ, proY, gltS, actP, yjcH, ybbC, gltP, cycA
N-acetylmuramoyl-L-alanine amidase, catalytic domain, and Melibiase: mltD, KPN_01669, amiA, amiC, ygeR
Beta-lactamase/transpeptidase-like, and Ami_2: ampD, ampE, ampH, ampG, dacA, dacC, ybjR, KPN_01607, erfK, dacD, dacB
Beta-lactamase enzyme family, and Beta-lactamase-related: ampH, dacA, dacC, dacD, dacB
Mixed, incl. Metalloprotease TldD/PmbA superfamily, and Ribonuclease E/G: tldD, yhdP, rng, maf-2, mreD, pmbA
